Organism: Ralstonia solanacearum IPO1609. Proteins placed by automatic annotation (unreviewed entries).

Other members. Genes: opgD2 (RSIPO_03518, A0A7U7JDE6)

Pathway: osmoregulated periplasmic glucan (OPG) biosynthesis (glycan metabolism) in Ralstonia solanacearum IPO1609.
